# Arginine biosynthesis - Pterocles gutturalis (yellow-throated sandgrouse)
KEGG pathway pguu00220
Organism: Pterocles gutturalis (yellow-throated sandgrouse) (Eukaryotes > Animals > Birds > other Neoaves)
The steps and any description are KEGG's general ones. This genome's genes are matched to them by orthology.
Class: Metabolism > Amino acid metabolism

Reactions:
- Ammonia => L-Glutamine. ATP + L-Glutamate + Ammonia <=> ADP + Orthophosphate + L-Glutamine (R00253, EC 6.3.1.2). Catalysed by glutamine synthetase: 104461586, GLUL (104462401).
- N-Acetylornithine => L-Ornithine. N-Acetylornithine + H2O <=> Acetate + L-Ornithine (R00669, EC 3.5.1.14). Catalysed by aminoacylase: ACY1 (104468238).
- Ammonia => Carbamoyl phosphate. 2 ATP + Ammonia + CO2 + H2O <=> 2 ADP + Orthophosphate + Carbamoyl phosphate (R00149, EC 6.3.4.16). Catalysed by carbamoyl-phosphate synthase (ammonia): CPS1 (104466714).
- L-Arginine => L-Ornithine + Urea. L-Arginine + H2O <=> L-Ornithine + Urea (R00551, EC 3.5.3.1). Catalysed by arginase: ARG2 (104470367).
- L-Glutamate <=> Ammonia. L-Glutamate + NAD+ + H2O <=> 2-Oxoglutarate + Ammonia + NADH + H+ (R00243, EC 1.4.1.3). Catalysed by glutamate dehydrogenase (NAD(P)+): 104467221.
- L-Glutamate <=> Ammonia. L-Glutamate + NADP+ + H2O <=> 2-Oxoglutarate + Ammonia + NADPH + H+ (R00248, EC 1.4.1.3). Catalysed by glutamate dehydrogenase (NAD(P)+): 104467221.
- L-Arginine <=> L-Citrulline. 2 L-Arginine + 4 Oxygen + 3 NADPH + 3 H+ <=> 2 Nitric oxide + 2 L-Citrulline + 3 NADP+ + 4 H2O (R00557, EC 1.14.13.39). Catalysed by nitric-oxide synthase, brain: NOS1 (104463690); nitric-oxide synthase, inducible: NOS2 (104470022).
- L-Glutamine => Ammonia. L-Glutamine + H2O <=> L-Glutamate + Ammonia (R00256, EC 3.5.1.2). Catalysed by glutaminase: GLS2 (104460934).
- 2-Oxoglutarate => L-Glutamate. L-Alanine + 2-Oxoglutarate <=> Pyruvate + L-Glutamate (R00258, EC 2.6.1.2). Catalysed by alanine transaminase: GPT2 (104459012).
- 2-Oxoglutarate => L-Glutamate. L-Aspartate + 2-Oxoglutarate <=> Oxaloacetate + L-Glutamate (R00355, EC 2.6.1.1). Catalysed by aspartate aminotransferase, cytoplasmic: GOT1 (104468564); aspartate aminotransferase, mitochondrial: GOT2 (104458843).
